Chemical carcinogenesis - DNA adducts - Nomascus leucogenys (northern white-cheeked gibbon)
KEGG pathway nle05204
Organism: Nomascus leucogenys (northern white-cheeked gibbon) (Eukaryotes > Animals > Mammals > Primates)
Derived from the reference map by orthology, which does not show that the pathway is active here.
Class: Human Diseases > Cancer: overview

It has been estimated that exposure to environmental chemical carcinogens may contribute significantly to the causation of a sizable fraction, perhaps a majority, of human cancers. Human carcinogens act through a variety of genotoxic and non-genotoxic mechanisms. Genotoxic carcinogens can attack biological macromolecules such as DNA and RNA either directly or indirectly through metabolism, resulting in the formation of adducts with these macromolecules. If DNA adducts escape cellular repair mechanisms and persist, they may lead to miscoding, resulting in permanent mutations. Mutations cause an undefined number of cell changes, translated into aberrant protein expression and in changes in cell cycle control.

## Genes
* CBR1 (100595150): carbonyl reductase [NADPH] 1 [K00079; EC 1.1.1.184, 1.1.1.189, 1.1.1.197]
* 100603603: aldo-keto reductase family 1 member C1 homolog isoform X1 [K00089; EC 1.1.1.213, 1.1.1.357]
* NAT1 (100580331): arylamine N-acetyltransferase 1 [K00622; EC 2.3.1.5]
* NAT2 (100580987): arylamine N-acetyltransferase 2 [K00622; EC 2.3.1.5]
* 100591991: UDP-glucuronosyltransferase 2B15 isoform X1 [K00699; EC 2.4.1.17]
* 100592283: UDP-glucuronosyltransferase 1-1 isoform X4 [K00699; EC 2.4.1.17]
* 100595401: LOW QUALITY PROTEIN: UDP-glucuronosyltransferase 2B17 [K00699; EC 2.4.1.17]
* 100595736: UDP-glucuronosyltransferase 2B10 isoform X2 [K00699; EC 2.4.1.17]
* 100596311: UDP-glucuronosyltransferase 2A3 [K00699; EC 2.4.1.17]
* 100596642: UDP-glucuronosyltransferase 2B7 isoform X1 [K00699; EC 2.4.1.17]
* 100597206: UDP-glucuronosyltransferase 2B11 isoform X1 [K00699; EC 2.4.1.17]
* 100598804: UDP-glucuronosyltransferase 2B4 isoform X1 [K00699; EC 2.4.1.17]
* 100599361: UDP-glucuronosyltransferase 2B19 isoform X1 [K00699; EC 2.4.1.17]
* 100599929: UDP-glucuronosyltransferase 2A1 isoform X1 [K00699; EC 2.4.1.17]
* 100600348: LOW QUALITY PROTEIN: UDP-glucuronosyltransferase 1-7 [K00699; EC 2.4.1.17]
* 105738256: UDP-glucuronosyltransferase 2B4-like [K00699; EC 2.4.1.17]
* 100582253: glutathione S-transferase theta-1 isoform X1 [K00799; EC 2.5.1.18]
* GSTA4 (100583420): glutathione S-transferase A4 [K00799; EC 2.5.1.18]
* 100583601: glutathione S-transferase theta-4-like [K00799; EC 2.5.1.18]
* 100583757: glutathione S-transferase A3 isoform X1 [K00799; EC 2.5.1.18]
* 100584083: glutathione S-transferase A5 [K00799; EC 2.5.1.18]
* 100584415: glutathione S-transferase A1 isoform X1 [K00799; EC 2.5.1.18]
* GSTM4 (100586279): glutathione S-transferase Mu 4 isoform X1 [K00799; EC 2.5.1.18]
* GSTM2 (100587060): glutathione S-transferase Mu 2 [K00799; EC 2.5.1.18]
* GSTM1 (100587851): glutathione S-transferase Mu 1 isoform X2 [K00799; EC 2.5.1.18]
* GSTM3 (100588847): glutathione S-transferase mu 3 [K00799; EC 2.5.1.18]
* 100589494: glutathione S-transferase theta-2B [K00799; EC 2.5.1.18]
* 100590747: glutathione S-transferase theta-4 [K00799; EC 2.5.1.18]
* MGST3 (100593636): microsomal glutathione S-transferase 3 [K00799; EC 2.5.1.18]
* MGST2 (100597491): microsomal glutathione S-transferase 2 isoform X2 [K00799; EC 2.5.1.18]
* MGST1 (100603656): microsomal glutathione S-transferase 1 [K00799; EC 2.5.1.18]
* GSTO1 (100604706): glutathione S-transferase omega-1 [K00799; EC 2.5.1.18]
* GSTO2 (100606364): glutathione S-transferase omega-2 [K00799; EC 2.5.1.18]
* 100606903: glutathione S-transferase omega-1-like isoform X2 [K00799; EC 2.5.1.18]
* GSTM5 (115830401): LOW QUALITY PROTEIN: glutathione S-transferase Mu 5 [K00799; EC 2.5.1.18]
* 115835864: LOW QUALITY PROTEIN: glutathione S-transferase theta-3-like [K00799; EC 2.5.1.18]
* 100579364: sulfotransferase 1A1 [K01014; EC 2.8.2.1]
* 100579706: sulfotransferase 1A1-like [K01014; EC 2.8.2.1]
* 100584149: sulfotransferase 1A3 isoform X1 [K01014; EC 2.8.2.1]
* 100606648: sulfotransferase 1A1-like [K01014; EC 2.8.2.1]
* EPHX1 (100592261): epoxide hydrolase 1 [K01253; EC 3.3.2.9]
* HPGDS (100598180): hematopoietic prostaglandin D synthase [K04097; EC 5.3.99.2, 2.5.1.18]
* CYP1A1 (100585507): cytochrome P450 1A1 isoform X1 [K07408; EC 1.14.14.1]
* CYP1A2 (100586622): cytochrome P450 1A2 [K07409; EC 1.14.14.1]
* CYP1B1 (100583040): cytochrome P450 1B1 [K07410; EC 1.14.14.1]
* CYP2E1 (100594173): cytochrome P450 2E1 [K07415; EC 1.14.14.-]
* SULT2A1 (100603984): bile salt sulfotransferase [K11822; EC 2.8.2.14]
* PTGS2 (100591090): prostaglandin G/H synthase 2 [K11987; EC 1.14.99.1]
* GSTK1 (100600062): glutathione S-transferase kappa 1 isoform X1 [K13299; EC 2.5.1.18]
* HSD11B1L (100585349): hydroxysteroid 11-beta-dehydrogenase 1-like protein isoform X11 [K15680; EC 1.1.1.146]
* HSD11B1 (100593811): corticosteroid 11-beta-dehydrogenase isozyme 1 [K15680; EC 1.1.1.146]
* CYP2A26 (100579248): cytochrome P450 2A13 isoform X1 [K17685; EC 1.14.14.1]
* 115830830: cytochrome P450 2A8-like [K17685; EC 1.14.14.1]
* 100593175: cytochrome P450 3A4 isoform X3 [K17689; EC 1.14.13.32, 1.14.14.55, 1.14.14.56, 1.14.14.57, 1.14.14.73, 1.14.14.-]
* CYP3A5 (100591599): cytochrome P450 3A5 [K17690; EC 1.14.14.1]
* 115830387: cytochrome P450 3A7 isoform X1 [K17691; EC 1.14.14.1]
* CYP2C8 (100602226): cytochrome P450 2C8 isoform X1 [K17718; EC 1.14.14.1]
* 100591471: cytochrome P450 2C9 isoform X1 [K17719; EC 1.14.14.51, 1.14.14.52, 1.14.14.53, 1.14.14.-]
* CYP2C19 (100601437): cytochrome P450 2C19 isoform X1 [K17721; EC 1.14.14.51, 1.14.14.52, 1.14.14.53, 1.14.14.75, 1.14.14.-]
* 100580544: glutathione S-transferase P [K23790; EC 2.5.1.18]
